Exchange and demand reactions in Methyloceanibacter superfactus R 67175
Subsystem of EMBL GEMs Methyloceanibacter superfactus R 67175, a genome-scale metabolic model of Methyloceanibacter superfactus R 67175. It holds 124 reactions.

Boundary reactions, extracellular space, both ways: D-Glucose; H2O; H+; L-Leucine; 3 Hydroxyphenylacetic acid; 4-Hydroxybenzoate; L-Alanine; Chloride; 5-Methylthio-D-ribose; Acetaldehyde; Acetate; Choline; Phosphate; Adenosine; Ammonium; D-Alanyl-D-alanine; L-Asparagine; D-Alanine; Glycine; L-Threonine; L-Arginine; Cys-Gly; Maltose; N-Acetyl-D-glucosamine(anhydrous)N-Acetylmuramic acid; D Arabinose; Fe3+; L-Lysine; Ornithine; Arsenite; Arsenate; Potassium; L-Proline; Methanol; Butyrate (n-C4:0); Benzoate; Calcium; Choline sulfate; Chorismate; Citrate; L-Citrulline; Magnesium; Mn2+; Co2+; Zinc; Succinate; Cold adapted KDO(2)-lipid (A); CMP; CO2; Cu2+; O2; Decanoate (n-C10:0); D-Serine; Ethanol; H2; Fe2+; Enterochelin; Fe-enterobactin; Folate; D-Fructose; Sn-Glycero-3-phosphoethanolamine; Beta D-Galactose; D-Galactarate; Reduced glutathione; D-Gluconate; D-Glucuronate; Beta-1,3/1,4-glucan (Barley, n=6, Glc beta1->3,4 Glc); Glycine betaine; Glycerol; Guanine; Hydrogen sulfide; 3-hydroxycinnamic acid; L-Histidine; 4-Hydroxyphenylacetate; Hypoxanthine; Hexanoate (n-C6:0); Taurine; Isobutyrate; L-Idonate; L-Isoleucine; Indole; KDO(2)-lipid IV(A); L-alanine-D-glutamate; KDO(2)-lipid (A); D-Mannose 1-phosphate; Two linked disacharide pentapeptide murein units (uncrosslinked, middle of chain); Two disacharide linked murein units, pentapeptide crosslinked tetrapeptide (A2pm->D-ala) (middle of chain); Two disacharide linked murein units, pentapeptide corsslinked tripeptide (A2pm->A2pm) (middle of chain); Three linked disacharide pentapeptide murein units (uncrosslinked, middle of chain); Three disacharide linked murein units (pentapeptide crosslinked tetrapeptide (A2pm->D-ala) tetrapeptide corsslinked tetrapeptide (A2pm->D-ala)) (middle of chain); Two disacharide linked murein units, tetrapeptide corsslinked tetrapeptide (A2pm->D-ala) (middle of chain); Three disacharide linked murein units (tetrapeptide crosslinked tetrapeptide (A2pm->D-ala) & tetrapeptide corsslinked tetrapeptide (A2pm->D-ala)) (middle of chain); Two linked disacharide pentapeptide and tetrapeptide murein units (uncrosslinked, middle of chain); Two linked disacharide tetrapeptide murein units (uncrosslinked, middle of chain); Two linked disacharide tetrapeptide and tripeptide murein units (uncrosslinked, middle of chain); Two linked disacharide pentapeptide and tripeptide murein units (uncrosslinked, middle of chain); Molybdate; Undecaprenyl-diphospho-N-acetylmuramoyl-(N-acetylglucosamine)-L-ala-D-glu-meso-2,6-diaminopimeloyl-D-ala-D-ala; Undecaprenyl diphosphate; NMN; Nitrite; N Ribosylnicotinamide C11H15N2O5; Nitrate; Phthiocerol dimycocerosate A (Mtb); Propionate (n-C3:0); L-Prolinylglycine; Putrescine; Pyruvate; Quinate; Sulfate; L-Valine; Ribitol; Spermidine; D-Sorbitol; Sulfur; D-tartrate; L-tartrate; Thymine; Toluene; Undecaprenyl phosphate.

Boundary reactions, cytosol, leaves the system: 4-Hydroxy-benzyl alcohol; 5'-deoxyribose; Bis-molybdopterin guanine dinucleotide; Heme O; Siroheme.